Organism: Affinirhizobium rhizoryzae. Proteins placed by automatic annotation (unreviewed entries).

Sub-pathway: 2-hydroxy-3-oxosuccinate from L-tartrate
Step 1 of 1: tartrate dehydrogenase (EC 1.1.1.93); tartrate decarboxylase (EC 4.1.1.73); D-malate dehydrogenase (decarboxylating) (EC 1.1.1.83). Genes: GGQ72_004143 (A0A7W6LJL4)
  (2R,3S)-tartrate + NAD(+) = 2-hydroxy-3-oxosuccinate + NADH + H(+) [RHEA:16457]
  (2R,3R)-tartrate + H(+) = (R)-glycerate + CO2 [RHEA:13317]
  (R)-malate + NAD(+) = pyruvate + CO2 + NADH [RHEA:18365]
  tartrate + NAD(+) = 2-hydroxy-3-oxosuccinate + NADH + H(+) [RHEA:18853]
  (2R,3R)-tartrate + NAD(+) = 2-hydroxy-3-oxosuccinate + NADH + H(+) [RHEA:15209]
Step 1 of 1: D-malate dehydrogenase (decarboxylating) (EC 1.1.1.83); tartrate decarboxylase (EC 4.1.1.73); tartrate dehydrogenase (EC 1.1.1.93). Genes: GGQ72_003802 (A0A7W6LIZ5)
  (R)-malate + NAD(+) = pyruvate + CO2 + NADH [RHEA:18365]
  (2R,3R)-tartrate + H(+) = (R)-glycerate + CO2 [RHEA:13317]
  (2R,3S)-tartrate + NAD(+) = 2-hydroxy-3-oxosuccinate + NADH + H(+) [RHEA:16457]
  (2R,3R)-tartrate + NAD(+) = 2-hydroxy-3-oxosuccinate + NADH + H(+) [RHEA:15209]
  tartrate + NAD(+) = 2-hydroxy-3-oxosuccinate + NADH + H(+) [RHEA:18853]

Pathway: tartrate degradation (carbohydrate acid metabolism) in Affinirhizobium rhizoryzae.
